A KEGG organism pathway
Organism: Mycolicibacterium diernhoferi (Prokaryotes > Bacteria > Actinomycetota > Mycolicibacterium)
The steps and any description are KEGG's general ones. This genome's genes are matched to them by orthology.

## Reaction sequence 1
Step 1: L-Ornithine <=> L-Glutamate 5-semialdehyde. L-Ornithine + 2-Oxoglutarate <=> L-Glutamate 5-semialdehyde + L-Glutamate (R00667, EC 2.6.1.13). Catalysed by ornithine--oxo-acid transaminase: rocD (K0O62_05925).
Step 2: L-Glutamate 5-semialdehyde <=> (S)-1-Pyrroline-5-carboxylate. L-Glutamate 5-semialdehyde <=> (S)-1-Pyrroline-5-carboxylate + H2O (R03314). Non-enzymatic.
Step 3: (S)-1-Pyrroline-5-carboxylate <=> L-Proline. L-Proline + NAD+ <=> (S)-1-Pyrroline-5-carboxylate + NADH + H+ (R01248, EC 1.5.1.2). Catalysed by pyrroline-5-carboxylate reductase: proC (K0O62_04355). Alternatively: L-Proline + NADP+ <=> (S)-1-Pyrroline-5-carboxylate + NADPH + H+ (R01251, EC 1.5.1.2). Catalysed by pyrroline-5-carboxylate reductase: proC.
Step 4: L-Proline => (S)-1-Pyrroline-5-carboxylate. L-Proline + Quinone <=> (S)-1-Pyrroline-5-carboxylate + Hydroquinone (R01253, EC 1.5.5.2). Catalysed by proline dehydrogenase: K0O62_21885.

## Reaction sequence 2
Step 1: L-Glutamate => L-Glutamyl 5-phosphate. ATP + L-Glutamate <=> ADP + L-Glutamyl 5-phosphate (R00239, EC 2.7.2.11). Catalysed by glutamate 5-kinase: proB (K0O62_19375).
Step 2: L-Glutamyl 5-phosphate => L-Glutamate 5-semialdehyde. L-Glutamate 5-semialdehyde + Orthophosphate + NADP+ <=> L-Glutamyl 5-phosphate + NADPH + H+ (R03313, EC 1.2.1.41). Catalysed by glutamate-5-semialdehyde dehydrogenase: K0O62_19330.
Step 3: L-Glutamate 5-semialdehyde <=> (S)-1-Pyrroline-5-carboxylate. L-Glutamate 5-semialdehyde <=> (S)-1-Pyrroline-5-carboxylate + H2O (R03314). Non-enzymatic.
Step 4: (S)-1-Pyrroline-5-carboxylate <=> L-Proline. Reaction R01251 (proC), as in step 3 of reaction sequence 1.

## Reaction sequence 3 (genes listed for only part of it)
Step 1: Putrescine => N-Acetylputrescine. Reaction R01156. No gene is listed for this step.
Step 2: N-Acetylputrescine => N4-Acetylaminobutanal. N-Acetylputrescine + H2O + Oxygen <=> N4-Acetylaminobutanal + Ammonia + Hydrogen peroxide (R04025, EC 1.4.3.4). Catalysed by monoamine oxidase: K0O62_08865.
Step 3: N4-Acetylaminobutanal => 4-Acetamidobutanoate. N4-Acetylaminobutanal + NAD+ + H2O <=> 4-Acetamidobutanoate + NADH + H+ (R05050, EC 1.2.1.3). Catalysed by aldehyde dehydrogenase (NAD+): K0O62_01210, K0O62_01915, K0O62_05635, K0O62_06800, K0O62_08225, K0O62_09855, K0O62_11205, K0O62_11505, K0O62_15880, K0O62_16080, K0O62_18985, K0O62_20445, K0O62_21545, K0O62_25055, K0O62_27350, K0O62_28330.
Step 4: 4-Acetamidobutanoate => 4-Aminobutanoate. Reaction R01987. No gene is listed for this step.

## Further reactions
- S-Adenosylmethioninamine + Putrescine => Spermidine. S-Adenosylmethioninamine + Putrescine <=> 5'-Methylthioadenosine + Spermidine (R01920, EC 2.5.1.16). Catalysed by spermidine synthase: K0O62_10565.
- L-Glutamate 5-semialdehyde => L-Glutamate. L-Glutamate 5-semialdehyde + NADP+ + H2O <=> L-Glutamate + NADPH + H+ (R13148, EC 1.2.1.88). Catalysed by 1-pyrroline-5-carboxylate dehydrogenase: pruA (K0O62_21890).
- L-Arginine => L-Ornithine. L-Arginine + 2 H2O <=> L-Ornithine + CO2 + 2 Ammonia (R13308, EC 3.5.3.27). Catalysed by arginine dihydrolase: K0O62_05930.
- 4-Guanidinobutanamide => 4-Guanidinobutanoate. 4-Guanidinobutanamide + H2O <=> 4-Guanidinobutanoate + Ammonia (R03180, EC 3.5.1.4). Catalysed by amidase: K0O62_11435, K0O62_18375, K0O62_18805, K0O62_24720.
- 4-Guanidinobutanal => 4-Guanidinobutanoate. 4-Guanidinobutanal + NAD+ + H2O <=> 4-Guanidinobutanoate + NADH + H+ (R03177, EC 1.2.1.54). Catalysed by 4-guanidinobutyraldehyde dehydrogenase / NAD-dependent aldehyde dehydrogenase: K0O62_08615.
- Agmatine => N-Carbamoylputrescine. Agmatine + H2O <=> N-Carbamoylputrescine + Ammonia (R01416, EC 3.5.3.12). Catalysed by agmatine deiminase: K0O62_02185.
- N-Carbamoylputrescine => Putrescine. N-Carbamoylputrescine + H2O <=> Putrescine + CO2 + Ammonia (R01152, EC 3.5.1.53). Catalysed by N-carbamoylputrescine amidase: K0O62_02180.
- 4-Aminobutyraldehyde => 4-Aminobutanoate. 4-Aminobutyraldehyde + NADP+ + H2O <=> 4-Aminobutanoate + NADPH + H+ (R01986, EC 1.2.1.3). Catalysed by aldehyde dehydrogenase (NAD+): K0O62_01210, K0O62_01915, K0O62_05635, K0O62_06800, K0O62_08225, K0O62_09855, K0O62_11205, K0O62_11505, K0O62_15880, K0O62_16080, K0O62_18985, K0O62_20445, K0O62_21545, K0O62_25055, K0O62_27350, K0O62_28330.
- 4-Aminobutyraldehyde => 4-Aminobutanoate. 4-Aminobutyraldehyde + NAD+ + H2O <=> 4-Aminobutanoate + NADH + H+ (R02549, EC 1.2.1.3, 1.2.1.-). Catalysed by aldehyde dehydrogenase (NAD+): K0O62_01210, K0O62_01915, K0O62_05635, K0O62_06800, K0O62_08225, K0O62_09855, K0O62_11205, K0O62_11505, K0O62_15880, K0O62_16080, K0O62_18985, K0O62_20445, K0O62_21545, K0O62_25055, K0O62_27350, K0O62_28330; 4-guanidinobutyraldehyde dehydrogenase / NAD-dependent aldehyde dehydrogenase: K0O62_08615.
- Creatinine <=> Creatine. Creatinine + H2O <=> Creatine (R01884, EC 3.5.2.10). Catalysed by creatinine amidohydrolase: K0O62_14000.
- Creatinine => N-Methylhydantoin. Creatinine + H2O <=> N-Methylhydantoin + Ammonia (R02922, EC 3.5.4.21). Catalysed by cytosine/creatinine deaminase: K0O62_19790.
- N-Methylhydantoin <=> N-Carbamoylsarcosine. ATP + N-Methylhydantoin + 2 H2O <=> ADP + Orthophosphate + N-Carbamoylsarcosine (R03187, EC 3.5.2.14). Catalysed by N-methylhydantoinase A: K0O62_11515; N-methylhydantoinase B: K0O62_11510.
- L-Glutamate 5-semialdehyde => L-Glutamate. L-Glutamate 5-semialdehyde + NAD+ + H2O <=> L-Glutamate + NADH + H+ (R00245, EC 1.2.1.88). Catalysed by 1-pyrroline-5-carboxylate dehydrogenase: pruA.
- (S)-1-Pyrroline-5-carboxylate => L-Glutamate. (S)-1-Pyrroline-5-carboxylate + NAD+ + 2 H2O <=> L-Glutamate + NADH + H+ (R00707, EC 1.2.1.88). Catalysed by 1-pyrroline-5-carboxylate dehydrogenase: pruA.
- L-1-Pyrroline-3-hydroxy-5-carboxylate => Hydroxyproline. Hydroxyproline + NAD+ <=> L-1-Pyrroline-3-hydroxy-5-carboxylate + NADH + H+ (R03291, EC 1.5.1.2). Catalysed by pyrroline-5-carboxylate reductase: proC.
- L-1-Pyrroline-3-hydroxy-5-carboxylate => Hydroxyproline. Hydroxyproline + NADP+ <=> L-1-Pyrroline-3-hydroxy-5-carboxylate + NADPH + H+ (R03293, EC 1.5.1.2). Catalysed by pyrroline-5-carboxylate reductase: proC.
- L-4-Hydroxyglutamate semialdehyde => L-erythro-4-Hydroxyglutamate. L-erythro-4-Hydroxyglutamate + NADH + H+ <=> L-4-Hydroxyglutamate semialdehyde + NAD+ + H2O (R05051, EC 1.2.1.88). Catalysed by 1-pyrroline-5-carboxylate dehydrogenase: pruA.
- L-1-Pyrroline-3-hydroxy-5-carboxylate => L-erythro-4-Hydroxyglutamate. L-1-Pyrroline-3-hydroxy-5-carboxylate + NAD+ + 2 H2O <=> L-erythro-4-Hydroxyglutamate + NADH + H+ (R04444, EC 1.2.1.88). Catalysed by 1-pyrroline-5-carboxylate dehydrogenase: pruA.
- L-1-Pyrroline-3-hydroxy-5-carboxylate => L-erythro-4-Hydroxyglutamate. L-1-Pyrroline-3-hydroxy-5-carboxylate + NADP+ + 2 H2O <=> L-erythro-4-Hydroxyglutamate + NADPH + H+ (R04445, EC 1.2.1.88). Catalysed by 1-pyrroline-5-carboxylate dehydrogenase: pruA.

## Other genes on the map
- speB (K0O62_01610): agmatinase [K25365; EC 3.5.3.7, 3.5.3.10]
- speB (K0O62_04660): agmatinase [K25365; EC 3.5.3.7, 3.5.3.10]
- speB (K0O62_15435): agmatinase [K25365; EC 3.5.3.7, 3.5.3.10]

The pathway described above: Arginine and proline metabolism - Mycolicibacterium diernhoferi
KEGG pathway mdf00330
Class: Metabolism > Amino acid metabolism

## Modules complete in this genome
- Proline biosynthesis, glutamate => proline (M00015)
- Proline degradation, proline => glutamate (M00970)
- Proline metabolism (M00972)
